# Nucleotide metabolism > purines > catabolism > allantoinase

Organism: Lotus japonicus
Source: MapMan bin assignment (PLAZA 5.0)

Genes assigned to this bin (1):
- Lj6g0007385

Identifier: 6.1.5.7
Parent bin: Nucleotide metabolism > purines > catabolism
